DUMP biosynthesis in Silvimonas terrae

Class: Pyrimidine metabolism. Proteins placed by automatic annotation (unreviewed entries).

Sub-pathway: dUMP from dCTP (dUTP route)
Step 1 of 2: dCTP deaminase (EC 3.5.4.13). Genes: dcd (HNQ50_001228, A0A840RDJ3)
  dCTP + H2O + H(+) = dUTP + NH4(+) [RHEA:22680]
Step 2 of 2: dUTP diphosphatase (EC 3.6.1.23). Genes: dut (HNQ50_004353, A0A840RJW3)
  dUTP + H2O = dUMP + diphosphate + H(+) [RHEA:10248]
